GABA shunt II

Organism: Catharanthus roseus
Source: CroseusCyc enzyme list, placed on PMN pathways by enzyme name (computationally predicted pathway/genome database)
The source copy stores no step order; order and directions below are inferred from shared metabolites.

Reaction steps:
1. L-glutamate + H+ => 4-aminobutanoate + CO2 (EC 4.1.1.15; GLUTDECARBOX-RXN)
   enzyme: glutamate decarboxylase A, encoded by CRO_132447, CRO_132448, CRO_116937, CRO_106129
[4-aminobutanoate degradation I]
2. 4-aminobutanoate + 2-oxoglutarate => succinate semialdehyde + L-glutamate (EC 2.6.1.19; GABATRANSAM-RXN)
   enzyme: 4-aminobutyrate aminotransferase, encoded by CRO_113614, CRO_130308
3. succinate semialdehyde + H2O + NAD+ => succinate + NADH + 2 H+ (EC 1.2.1.24; SUCCINATE-SEMIALDEHYDE-DEHYDROGENASE-RXN)
   enzyme: succinate semialdehyde dehydrogenase (NAD+), encoded by CRO_138687, CRO_130563
4. 2 L-glutamate + 2 oxidized ferredoxin [iron-sulfur] cluster <=> 2-oxoglutarate + L-glutamine + 2 reduced ferredoxin [iron-sulfur] cluster + 2 H+ (EC 1.4.7.1; GLUTAMATE-SYNTHASE-FERREDOXIN-RXN)
   enzyme: glutamate dehydrogenase (ferredoxin), encoded by CRO_100999

Genes (9): CRO_132447, CRO_132448, CRO_116937, CRO_106129, CRO_113614, CRO_130308, CRO_138687, CRO_130563, CRO_100999

Identifier: PWY-8346
Pathway class: 4-Aminobutanoate Degradation; L-glutamate Degradation
Sub-pathways: 4-aminobutanoate degradation I
Expected taxonomic range: Viridiplantae; Cyanobacteriota
